Organism: Actibacterium EMB200-NS6, genome GCF_001305615.1 (Alphaproteobacteria); 7 of 9 orthologous groups of one pathway present.

- NadB, Aspartate oxidase (COG0029; EC 1.4.3.16): TQ29_RS09065 (WP_054538880.1, 525 aa)
  L-aspartate + O2 = iminosuccinate + H2O2
- NadA, Quinolinate synthase (COG0379; EC 2.5.1.72): TQ29_RS09070 (WP_054538881.1, 349 aa)
  iminosuccinate + dihydroxyacetone phosphate = quinolinate + phosphate + 2 H2O + H(+)
- NadC, Nicotinate-nucleotide pyrophosphorylase (COG0157; EC 2.4.2.19): TQ29_RS09060 (WP_037206719.1, 284 aa)
  nicotinate beta-D-ribonucleotide + CO2 + diphosphate = quinolinate + 5-phospho-alpha-D-ribose 1-diphosphate + 2 H(+)
- PncB, Nicotinate phosphoribosyltransferase (COG1488; EC 6.3.4.21): TQ29_RS01045 (WP_082386487.1, 430 aa)
  5-phospho-alpha-D-ribose 1-diphosphate + nicotinate + ATP + H2O = nicotinate beta-D-ribonucleotide + ADP + phosphate + diphosphate
- NadD, Nicotinate mononucleotide adenylyltransferase (COG1057; EC 2.7.7.18): TQ29_RS09970 (WP_054539033.1, 200 aa)
  nicotinate beta-D-ribonucleotide + ATP + H(+) = deamido-NAD(+) + diphosphate
- NadE, NAD+ synthase (COG0171; EC 6.3.1.5): TQ29_RS10050 (WP_054539045.1, 552 aa)
  deamido-NAD(+) + NH4(+) + ATP = AMP + diphosphate + NAD(+) + H(+)
- PncC, Nicotinamide mononucleotide deamidase (COG1546; EC 3.5.1.42): TQ29_RS09015 (WP_054538871.1, 161 aa)
  beta-nicotinamide D-ribonucleotide + H2O = nicotinate beta-D-ribonucleotide + NH4(+)
Not found in this genome: NadR (COG1056), NadR3 (COG3172)

Pathway or system: NAD biosynthesis.
